Carbohydrate metabolism > galactose metabolism
Chenopodium quinoa, MapMan bin assignment (PLAZA 5.0)

Identifier: 3.7
Parent bin: Carbohydrate metabolism
Child terms with annotated genes: Carbohydrate metabolism > galactose metabolism > D-galactokinase (2)

Carbohydrate metabolism > galactose metabolism > D-galactokinase (2):
- LOC110738208 (galactokinase-like)
- AUR62016236
